Pentose phosphate pathway in Fodinicurvata sediminis DSM 21159
Subsystem of EMBL GEMs Fodinicurvata sediminis DSM 21159, a genome-scale metabolic model of Fodinicurvata sediminis DSM 21159. It holds 8 reactions and 6 genes.
The model file names no subsystems; reactions are grouped by the subsystem or pathway that their identifiers have in BiGG, VMH, KEGG or MetaCyc, so a group may be only a fragment of its pathway.

- 2-Dehydro-3-deoxy-D-gluconate 6-phosphate → Glyceraldehyde 3-phosphate + Pyruvate in the cytosol. 2-dehydro-3-deoxy-phosphogluconate aldolase (EC 4.1.2.55), encoded by WP_022728909.1.
- Glyceraldehyde 3-phosphate + Sedoheptulose 7-phosphate ⇌ D-Erythrose 4-phosphate + D-Fructose 6-phosphate in the cytosol. Transaldolase (EC 2.2.1.2), encoded by WP_022728484.1.
- Sedoheptulose 1,7-bisphosphate ⇌ Dihydroxyacetone phosphate + D-Erythrose 4-phosphate in the cytosol. Sedoheptulose 1,7-bisphosphate D-glyceraldehyde-3-phosphate-lyase (EC 4.1.2.13), no gene assigned.
- D-Erythrose 4-phosphate + D-Xylulose 5-phosphate ⇌ D-Fructose 6-phosphate + Glyceraldehyde 3-phosphate in the cytosol. Transketolase (EC 2.2.1.1), encoded by WP_022729560.1.
- Alpha-D-Ribose 5-phosphate + D-Xylulose 5-phosphate ⇌ Glyceraldehyde 3-phosphate + Sedoheptulose 7-phosphate in the cytosol. Transketolase (EC 2.2.1.1), encoded by WP_022729560.1.
- ATP + Sedoheptulose 7-phosphate → ADP + H+ + Sedoheptulose 1,7-bisphosphate in the cytosol. Phosphofructokinase (s7p) (EC 2.7.1.11), encoded by WP_022726748.1.
- Alpha-D-Ribose 5-phosphate ⇌ D-Ribulose 5-phosphate in the cytosol. Ribose-5-phosphate isomerase (EC 5.3.1.6), encoded by WP_022729491.1.
- D-Ribulose 5-phosphate ⇌ D-Xylulose 5-phosphate in the cytosol. Ribulose 5-phosphate 3-epimerase (EC 5.1.3.1), encoded by WP_022728063.1.